Organism: Medicago truncatula
Source: PlantRegMap
Method: promoter motif matches that lie in conserved elements or pass the FunTFBS conservation filter

Targets with a functional binding site (FunTFBS) (28):
Medtr1g016360, Medtr7g028925, Medtr0137s0010, Medtr1g041870, Medtr3g450140, Medtr5g012810, Medtr8g442720, Medtr1g052610, Medtr2g020710, Medtr1g014820, Medtr2g062200, Medtr8g104100, Medtr7g116780, Medtr4g105540, Medtr0285s0020, Medtr4g118610, Medtr4g021350, Medtr1g048460, Medtr5g071960, Medtr1g043440, Medtr1g061730, Medtr5g038060, Medtr8g072890, Medtr8g073980, Medtr2g084550,
Medtr4g086020, Medtr6g051965, Medtr3g087850

Targets with a motif in a conserved element (98):
Medtr7g103580, Medtr5g078975, Medtr1g034110, Medtr6g072867, Medtr2g088950, Medtr4g015290, Medtr8g104820, Medtr6g061230, Medtr2g080240, Medtr8g016520, Medtr7g079400, Medtr2g088130, Medtr5g035040, Medtr1g019850, Medtr7g020850, Medtr7g085445, Medtr1g060310, Medtr8g075930, Medtr1g029190, Medtr8g091840, Medtr2g049640, Medtr7g080920, Medtr0049s0070, Medtr6g034145, Medtr7g089950,
Medtr3g073490, Medtr1g096490, Medtr7g073170, Medtr1g100777, Medtr1g111530, Medtr7g083300, Medtr1g021390, Medtr3g112120, Medtr5g070082, Medtr1g040060, Medtr1g082580, Medtr3g035635, Medtr3g073780, Medtr2g007960, Medtr7g080575, Medtr7g085440, Medtr2g006870, Medtr1g116320, Medtr8g087130, Medtr2g093980, Medtr1g054205, Medtr5g084910, Medtr6g033615, Medtr8g071815, Medtr1g040120,
Medtr5g017510, Medtr4g063925, Medtr3g035650, Medtr2g097770, Medtr6g092210, Medtr5g033660, Medtr8g091510, Medtr4g028380, Medtr1g492820, Medtr5g033650, Medtr6g007530, Medtr1g070100, Medtr1g083780, Medtr7g112920, Medtr5g085200, Medtr3g012070, Medtr8g080690, Medtr8g098360, Medtr5g012525, Medtr5g035050, Medtr4g075190, Medtr6g082850, Medtr7g102600, Medtr2g100880, Medtr1g088750,
Medtr3g058500, Medtr7g021660, Medtr3g117380, Medtr1g080860, Medtr1g046490, Medtr4g051120, Medtr3g023880, Medtr7g093960, Medtr0089s0130, Medtr2g100900, Medtr4g027125, Medtr8g091360, Medtr6g046375, Medtr4g050860, Medtr2g016760, Medtr3g095760, Medtr3g082430, Medtr7g100500, Medtr7g087590, Medtr4g065047, Medtr6g016480, Medtr4g132220, Medtr1g077000

Regulon: Medtr8g089895 targets
